# Protein homeostasis > ubiquitin-proteasome system > 26S proteasome > 20S core particle > alpha-type components > component alpha type-5

Organism: Cucumis sativus L.
Source: MapMan bin assignment (PLAZA 5.0)

Genes assigned to this bin (1):
- CsaV3_1G046270

Identifier: 19.2.5.1.1.5
Parent bin: Protein homeostasis > ubiquitin-proteasome system > 26S proteasome > 20S core particle > alpha-type components
